Tetrahydrofolate biosynthesis in Haloplasma contractile SSD-17B

Class: Cofactor biosynthesis. Proteins placed by automatic annotation (unreviewed entries).

Sub-pathway: 5,6,7,8-tetrahydrofolate from 7,8-dihydrofolate
Step 1 of 1: dihydrofolate reductase (EC 1.5.1.3). Genes: folA (HLPCO_000240, U2FRI6)
  (6S)-5,6,7,8-tetrahydrofolate + NADP(+) = 7,8-dihydrofolate + NADPH + H(+) [RHEA:15009]
